Alkane degradation in Pseudomonas guineae

Class: Hydrocarbon metabolism. Proteins placed by automatic annotation (unreviewed entries).

Other members. Genes: SAMN05216206_1364 (A0A1I3FAR5), SAMN05216206_1365 (A0A1I3FAU2)
